Organism: Allomicrovenator marinus. Proteins placed by automatic annotation (unreviewed entries).

Sub-pathway: 2-amino-4-hydroxy-6-hydroxymethyl-7,8-dihydropteridine diphosphate from 7,8-dihydroneopterin triphosphate
Step 3 of 4: dihydroneopterin aldolase (EC 4.1.2.25). Genes: folB (FRD01_17390, A0A5B8XTH5)
  7,8-dihydroneopterin = 6-hydroxymethyl-7,8-dihydropterin + glycolaldehyde [RHEA:10540]

Sub-pathway: 7,8-dihydrofolate from 2-amino-4-hydroxy-6-hydroxymethyl-7,8-dihydropteridine diphosphate and 4-aminobenzoate
Step 1 of 2: dihydropteroate synthase (EC 2.5.1.15). Genes: folP (FRD01_04750, A0A5B8XLT1)
  (7,8-dihydropterin-6-yl)methyl diphosphate + 4-aminobenzoate = 7,8-dihydropteroate + diphosphate [RHEA:19949]
Step 2 of 2: tetrahydrofolate synthase (EC 6.3.2.17). Genes: FRD01_02210 (A0A5B8XJW6)
  (6S)-5,6,7,8-tetrahydrofolyl-(gamma-L-Glu)(n) + L-glutamate + ATP = (6S)-5,6,7,8-tetrahydrofolyl-(gamma-L-Glu)(n+1) + ADP + phosphate + H(+) [RHEA:10580]

Sub-pathway: 5,6,7,8-tetrahydrofolate from 7,8-dihydrofolate
Step 1 of 1: dihydrofolate reductase (EC 1.5.1.3). Genes: FRD01_20780 (A0A5B8Y107)
  (6S)-5,6,7,8-tetrahydrofolate + NADP(+) = 7,8-dihydrofolate + NADPH + H(+) [RHEA:15009]

Not placed at a step:
Other members. Genes: folK (FRD01_11610, A0A5B8XQJ9)

Pathway: tetrahydrofolate biosynthesis (cofactor biosynthesis) in Allomicrovenator marinus.
